Carbohydrate-active enzymes of one genome, by CAZy family (locus or protein name [GenBank protein]).
Glycoside Hydrolases (GH) in 42 proteins; GlycosylTransferases (GT) in 42 proteins; Polysaccharide Lyases (PL) in 7 proteins; Carbohydrate Esterases (CE) in 4 proteins; Carbohydrate-Binding Modules (CBM) in 9 proteins

GH1 (5): F0T03_07065 [QHB31942.1]; F0T03_06965 (AscB) [QHB31923.1]; F0T03_07415 [QHB31998.1]; F0T03_05365 [QHB31650.1]; F0T03_07945 [QHB34685.1]
GH2 (1): F0T03_13330 [QHB33048.1]
GH3 (1): F0T03_09100 (NagZ) [QHB32307.1]
GH4 (2): F0T03_20615 [QHB34325.1]; F0T03_16575 [QHB33614.1]
GH8 (1): F0T03_21200 (BcsZ) [QHB34429.1]
GH13 (3): F0T03_12905 (AmyA) [QHB32972.1]; F0T03_21580 [QHB34497.1]; F0T03_19480 (TreC) [QHB34126.1]
GH19 (1): F0T03_06600 [QHB31864.1]
GH20 (1): F0T03_15505 [QHB33425.1]
GH23 (5): F0T03_06695 [QHB31882.1]; F0T03_09970 [QHB32465.1]; F0T03_03550 (SltY) [QHB31346.1]; F0T03_05620 (MltF) [QHB31695.1]; F0T03_17805 (MltC) [QHB33836.1]
GH23+CBM50+CBM50 (1): F0T03_05100 (MltD) [QHB31606.1]
GH24 (2): F0T03_12690 [QHB32938.1]; F0T03_14625 [QHB33272.1]
GH28 (1): F0T03_00845 [QHB30893.1]
GH31 (1): F0T03_17415 [QHB33764.1]
GH32 (2): F0T03_09310 [QHB32340.1]; F0T03_03370 [QHB31317.1]
GH73 (1): F0T03_13155 (FlgJ) [QHB34762.1]
GH77 (1): F0T03_20820 (MalQ) [QHB34363.1]
GH102 (1): F0T03_17140 (MltA) [QHB33716.1]
GH103 (2): F0T03_07000 (MltB) [QHB31930.1]; F0T03_11645 [QHB34741.1]
GH186 (1): F0T03_08870 [QHB32265.1]
GHnc (3): F0T03_18140 [QHB33890.1]; F0T03_01910 [QHB34577.1]; F0T03_09045 (MltG) [QHB32297.1]
GT2 (8): F0T03_10075 (ArnC) [QHB32483.1]; F0T03_08875 (MdoH) [QHB32266.1]; F0T03_00350 [QHB30809.1]; F0T03_21325 [QHB34451.1]; F0T03_16050 [QHB33516.1]; F0T03_16045 [QHB33515.1]; F0T03_12435 [QHB32898.1]; F0T03_21210 (BcsA) [QHB34431.1]
GT4 (6): F0T03_14225 [QHB33204.1]; F0T03_16040 [QHB33514.1]; F0T03_14230 [QHB33205.1]; F0T03_16035 [QHB33513.1]; F0T03_03330 [QHB34599.1]; F0T03_16020 [QHB33510.1]
GT4+GT4 (1): F0T03_14245 [QHB33207.1]
GT5 (1): F0T03_20860 (GlgA) [QHB34867.1]
GT9 (5): F0T03_00360 (RfaC) [QHB30811.1]; F0T03_03275 (RfaQ) [QHB31300.1]; F0T03_00365 (RfaF) [QHB30812.1]; F0T03_18955 [QHB34031.1]; F0T03_20530 [QHB34310.1]
GT19 (1): F0T03_16975 (LpxB) [QHB33685.1]
GT26 (1): F0T03_00925 (RffM) [QHB30908.1]
GT28 (1): F0T03_03950 (MurG) [QHB31417.1]
GT30 (1): F0T03_00355 [QHB30810.1]
GT35 (2): F0T03_20825 (MalP) [QHB34364.1]; F0T03_20855 [QHB34370.1]
GT41 (1): F0T03_16725 [QHB33642.1]
GT51 (4): F0T03_05795 (PbpC) [QHB31725.1]; F0T03_04225 (MrcB) [QHB31465.1]; F0T03_20725 (MrcA) [QHB34345.1]; F0T03_19275 (MtgA) [QHB34086.1]
GT56 (1): F0T03_00915 [QHB30906.1]
GT83 (1): F0T03_10090 (ArnT) [QHB32486.1]
GT84+GH189+GH94 (1): F0T03_16565 [QHB33612.1]
GT119 (2): F0T03_03945 (FtsW) [QHB31416.1]; F0T03_15685 (MrdB) [QHB33454.1]
GT120 (1): F0T03_00920 (WzyE) [QHB30907.1]
GT121 (2): F0T03_03280 [QHB31301.1]; F0T03_09300 [QHB34705.1]
GTnc (2): F0T03_03345 [QHB31312.1]; F0T03_21345 [QHB34876.1]
PL2 (2): F0T03_09890 [QHB34709.1]; F0T03_21175 [QHB34425.1]
PL17 (1): F0T03_02860 [QHB31232.1]
PL22 (1): F0T03_09835 [QHB32440.1]
PL38 (3): F0T03_02890 [QHB31237.1]; F0T03_14880 [QHB33315.1]; F0T03_02865 [QHB34592.1]
CE4+GH153 (1): F0T03_12440 (PgaB) [QHB32899.1]
CE9 (1): F0T03_15535 (NagA) [QHB33431.1]
CE11 (2): F0T03_03980 (LpxC) [QHB31422.1]; F0T03_13465 (LpxC) [QHB33071.1]
CBM5+CBM5 (1): F0T03_14750 [QHB33292.1]
CBM34+GH13 (1): F0T03_16470 (MalZ) [QHB33594.1]
CBM48+GH13 (2): F0T03_20870 (GlgX) [QHB34372.1]; F0T03_20875 (GlgB) [QHB34373.1]
CBM50 (3): F0T03_04430 (NlpD) [QHB31502.1]; F0T03_11745 (MepM) [QHB32775.1]; F0T03_12280 [QHB32870.1]
CBM50+CBM50 (1): F0T03_02440 (AmiB) [QHB34587.1]

Name of this entry: Yersinia canariae NCTC 14382.